EMBL GEMs Vibrio litoralis DSM 17657: Fatty Acid Metabolism
Organism: Vibrio litoralis DSM 17657
5 reactions and 5 genes.
The model file names no subsystems; reactions are grouped by the subsystem or pathway that their identifiers have in BiGG, VMH, KEGG or MetaCyc, so a group may be only a fragment of its pathway.

1. Palmitoyl CoA desaturase  n C160CoA   n C161CoA, EC 1.14.19.1
   H+ + NADPH + O2 + Palmitoyl-CoA (n-C16:0CoA) => 2 H2O + Hexadecenoyl-CoA (n-C16:1CoA) + NADP+  (cytosol)
   Genes: WP_027696861.1

2. Stearoyl CoA desaturase  n C180CoA   n C181CoA, EC 1.14.19.1
   H+ + NADPH + O2 + Stearoyl-CoA (n-C18:0CoA) => 2 H2O + NADP+ + Octadecenoyl-CoA (n-C18:1CoA)  (cytosol)
   Genes: WP_027696861.1

3. Fatty acid oxidation (tetradecanoate)
   ATP + 7 CoA + 6 FAD + 6 H2O + 6 NAD+ + Tetradecanoate (n-C14:0) => 7 Acetyl-CoA + AMP + 6 FADH2 + 6 H+ + 6 NADH + Diphosphate  (cytosol)
   Genes: WP_027695467.1 and WP_027695468.1 and WP_027696932.1 and WP_027697029.1

4. Fatty acid oxidation (n-C16:0)
   ATP + 8 CoA + 7 FAD + 7 H2O + Hexadecanoate (n-C16:0) + 7 NAD+ => 8 Acetyl-CoA + AMP + 7 FADH2 + 7 H+ + 7 NADH + Diphosphate  (cytosol)
   Genes: WP_027695467.1 and WP_027695468.1 and WP_027696932.1 and WP_027697029.1

5. Fatty acid oxidation (octadecanoate)
   ATP + 9 CoA + 8 FAD + 8 H2O + 8 NAD+ + Octadecanoate (n-C18:0) => 9 Acetyl-CoA + AMP + 8 FADH2 + 8 H+ + 8 NADH + Diphosphate  (cytosol)
   Genes: WP_027695467.1 and WP_027695468.1 and WP_027696932.1 and WP_027697029.1

Genes: WP_027696861.1, WP_027695467.1, WP_027695468.1, WP_027696932.1, WP_027697029.1